AGORA2 Bacillus fordii DSM 16014: Sulfur metabolism
Organism: Bacillus fordii DSM 16014
7 reactions and 25 genes.

- Menaquinol 8 + Phosphoadenosine phosphosulfate → 2 H+ + Menaquinone 8 + adenosine 3,5-bismonophosphate(4-) + Sulfite in the cytosol. Adenosine phosphosulfate reductase (Menaquinol) (EC 1.8.4.8), encoded by 1121090.3.2758_12.peg.
- 5 H+ + 3 NADPH + Sulfite → 3 H2O + Hydrogen sulfide + 3 NADP+ in the cytosol. sulfite reductase (NADPH2) (EC 1.8.1.2), encoded by 1121090.3.2763_15.peg or 1121090.3.2764_14.peg.
- 2 Reduced glutathione + thiosulfate(2-) ⇌ Oxidized glutathione + Hydrogen sulfide + Sulfite in the cytosol. Thiosulfate thiol sulfurtransferase, encoded by g.29556.CDS.243 or g.29556.CDS.3254 or g.29556.CDS.2304 or g.29556.CDS.844 or g.29556.CDS.1055. MetaNetX MNXR84885.
- ATP + GTP + H2O + sulfate → 5-adenylyl sulfate(2-) + GDP + phosphate + Diphosphate in the cytosol. Sulfate adenyltransferase (EC 2.7.7.4), encoded by 1121090.3.peg.2759 or 1121090.3.peg.3941. MetaNetX MNXR69878.
- 2-Oxoglutarate + O2 + Taurine → Aminoacetaldehyde + CO2 + H+ + Sulfite + Succinate in the cytosol. Taurine dioxygenase (EC 1.14.11.17), encoded by g.29556.CDS.2827. MetaNetX MNXR69939.
- H2O + Phosphoadenosine phosphosulfate + Reduced thioredoxin → AMP + 2 H+ + phosphate + Sulfite + Oxidized thioredoxin in the cytosol. AMP,sulfite:thioredoxin-disulfide oxidoreductase(adenosine-5-phosphosulfate-forming) (EC 1.8.4.10), encoded by g.29556.CDS.2609 and g.29556.CDS.2609. MetaNetX MNXR81713.
- H+ + NADPH + Oxidized thioredoxin ⇌ NADP+ + Reduced thioredoxin in the cytosol. Thioredoxin reductase (EC 1.8.1.9), encoded by g.29556.CDS.2894 or g.29556.CDS.2566 or g.29556.CDS.429 or g.29556.CDS.1040 or g.29556.CDS.2323 or g.29556.CDS.3039 or g.29556.CDS.3512 or g.29556.CDS.1748 or g.29556.CDS.1352 or g.29556.CDS.1364 or g.29556.CDS.879 or g.29556.CDS.223 or g.29556.CDS.2901. MetaNetX MNXR84310.

Genes: 1121090.3.2758_12.peg, g.29556.CDS.2609, 1121090.3.peg.2759, 1121090.3.peg.3941, 1121090.3.2763_15.peg, 1121090.3.2764_14.peg, g.29556.CDS.2827, g.29556.CDS.2894, g.29556.CDS.2566, g.29556.CDS.429, g.29556.CDS.1040, g.29556.CDS.2323, g.29556.CDS.3039, g.29556.CDS.3512, g.29556.CDS.1748, g.29556.CDS.1352, g.29556.CDS.1364, g.29556.CDS.879, g.29556.CDS.223, g.29556.CDS.2901, g.29556.CDS.243, g.29556.CDS.3254, g.29556.CDS.2304, g.29556.CDS.844, g.29556.CDS.1055